One subsystem of EMBL GEMs Amycolatopsis xylanica CPCC 202699, a genome-scale metabolic model of Amycolatopsis xylanica CPCC 202699: 16 reactions and 20 genes.
The model file names no subsystems; reactions are grouped by the subsystem or pathway that their identifiers have in BiGG, VMH, KEGG or MetaCyc, so a group may be only a fragment of its pathway.

reaction | equation | compartment | EC | gene rule | PMID
Allantoate amidinohydrolase  reversible | Allantoate + H2O ⇌ (-)-Ureidoglycolate + Urea | cytosol | 3.5.3.4 | WP_091289408.1 or WP_091297349.1 | -
Phosphoribosylpyrophosphate synthetase | ATP + Alpha-D-Ribose 5-phosphate ⇌ AMP + H+ + 5-Phospho-alpha-D-ribose 1-diphosphate | cytosol | 2.7.6.1 | WP_091290085.1 | -
ATP phosphoribosyltransferase | ATP + 5-Phospho-alpha-D-ribose 1-diphosphate → Diphosphate + 1-(5-Phosphoribosyl)-ATP | cytosol | 2.4.2.17 | WP_091292905.1 | -
Phosphoribosyl-ATP pyrophosphatase | H2O + 1-(5-Phosphoribosyl)-ATP → H+ + Diphosphate + 1-(5-Phosphoribosyl)-AMP | cytosol | 3.6.1.31 | WP_091292903.1 | -
Phosphoribosyl-AMP cyclohydrolase | H2O + 1-(5-Phosphoribosyl)-AMP → 1-(5-Phosphoribosyl)-5-[(5-phosphoribosylamino)methylideneamino]imidazole-4-carboxamide | cytosol | 3.5.4.19 | WP_091296448.1 | -
1-(5-phosphoribosyl)-5-[(5-phosphoribosylamino)methylideneamino)imidazole-4-carboxamide isomerase | 1-(5-Phosphoribosyl)-5-[(5-phosphoribosylamino)methylideneamino]imidazole-4-carboxamide ⇌ 5-[(5-phospho-1-deoxyribulos-1-ylamino)methylideneamino]-1-(5-phosphoribosyl)imidazole-4-carboxamide | cytosol | 5.3.1.16 | WP_091296492.1 | -
Imidazole-glycerol-3-phosphate synthase | L-Glutamine + 5-[(5-phospho-1-deoxyribulos-1-ylamino)methylideneamino]-1-(5-phosphoribosyl)imidazole-4-carboxamide → 5-Amino-1-(5-Phospho-D-ribosyl)imidazole-4-carboxamide + D-erythro-1-(Imidazol-4-yl)glycerol 3-phosphate + L-Glutamate + H+ | cytosol | 4.1.3.- | WP_091296454.1 | -
Imidazoleglycerol-phosphate dehydratase | D-erythro-1-(Imidazol-4-yl)glycerol 3-phosphate → H2O + 3-(Imidazol-4-yl)-2-oxopropyl phosphate | cytosol | 4.2.1.19 | WP_091296522.1 | -
Histidinol-phosphate transaminase | L-Glutamate + 3-(Imidazol-4-yl)-2-oxopropyl phosphate → 2-Oxoglutarate + L-Histidinol phosphate | cytosol | 2.6.1.9 | WP_091294548.1 or WP_091296525.1 or WP_091300294.1 | -
Histidinol-phosphatase | H2O + L-Histidinol phosphate → L-Histidinol + Phosphate | cytosol | 3.1.3.15 | WP_091288683.1 | -
Histidinol dehydrogenase | H2O + L-Histidinol + 2 Nicotinamide adenine dinucleotide → 3 H+ + L-Histidine + 2 Nicotinamide adenine dinucleotide - reduced | cytosol | 1.1.1.23 | WP_091296527.1 | -
Histidase r | L-Histidine → Ammonium + Urocanate | cytosol | 4.3.1.3 | WP_091294971.1 or WP_091295929.1 | -
Urocanase | H2O + Urocanate → 4-Imidazolone-5-propanoate | cytosol | 4.2.1.49 | WP_091295927.1 | -
Imidazolonepropionase | H2O + 4-Imidazolone-5-propanoate → H+ + N-Formimidoyl-L-glutamate | cytosol | 3.5.2.7 | WP_091287769.1 or WP_091295919.1 | -
FORGLUIH | 2 H+ + H2O + N-Formimidoyl-L-glutamate → Ammonia + N-Formyl-L-glutamate | cytosol | 3.5.3.13 | WP_091295922.1 | -
N-Formyl-L-glutamate amidohydrolase | H2O + N-Formyl-L-glutamate → Formate + L-Glutamate + 2 H+ | cytosol | 3.5.1.68 | - | -

Subsystem: Histidine metabolism